Organism: Steinernema glaseri. Proteins placed by automatic annotation (unreviewed entries).

Sub-pathway: D-glucuronate from myo-inositol
Step 1 of 1: inositol oxygenase (EC 1.13.99.1). Genes: A0A1I7Y2T2
  myo-inositol + O2 = D-glucuronate + H2O + H(+) [RHEA:23696]

Pathway: myo-inositol degradation into D-glucuronate (polyol metabolism) in Steinernema glaseri.
